A KEGG organism pathway
Organism: Zingiber officinale (ginger) (Eukaryotes > Plants > Monocots > Ginger family)
The steps and any description are KEGG's general ones. This genome's genes are matched to them by orthology.

[Reaction sequence 1]
1. Propanoyl-CoA <=> Propenoyl-CoA. Propanoyl-CoA + Oxygen <=> Propenoyl-CoA + Hydrogen peroxide (R12356, EC 1.3.3.6). Catalysed by acyl-CoA oxidase: 121971611, 121976040, 121981327, 121985202, 121988901, 121997845, 122001339, 122004281, 122009172, 122014752, 122051998, 122056519.
2. Propenoyl-CoA <=> 3-Hydroxypropionyl-CoA. 3-Hydroxypropionyl-CoA <=> Propenoyl-CoA + H2O (R03045, EC 4.2.1.17). Catalysed by enoyl-CoA hydratase: 122047411.
3. 3-Hydroxypropionyl-CoA => 3-Hydroxypropanoate. 3-Hydroxypropanoate + CoA <=> 3-Hydroxypropionyl-CoA + H2O (R03158, EC 3.1.2.4). Catalysed by 3-hydroxyisobutyryl-CoA hydrolase: 121969767, 121970065, 121971012, 121974892, 121975168, 121990360, 121990361, 121990364, 121990366, 121991723, 121992907, 121995021, 121995031, 121995616, 121996882, 121996883, 121996884, 121996885, 121996886, 121996904, 122001092, 122005379, 122008037, 122015064, 122020745, 122036468, 122052189.
4. 3-Hydroxypropanoate <=> 3-Oxopropanoate. 3-Hydroxypropanoate + NAD+ <=> 3-Oxopropanoate + NADH + H+ (R01608, EC 1.1.1.59). Catalysed by 3-hydroxyisobutyrate/3-hydroxypropionate dehydrogenase: 121992046, 122039001.
5. 3-Oxopropanoate => Acetyl-CoA. 3-Oxopropanoate + CoA + NAD+ <=> Acetyl-CoA + CO2 + NADH + H+ (R00705, EC 1.2.1.18, 1.2.1.27). Catalysed by malonate-semialdehyde dehydrogenase (acetylating) / methylmalonate-semialdehyde dehydrogenase: 122042558, 122047070. Alternatively: 3-Oxopropanoate + CoA + NADP+ <=> Acetyl-CoA + CO2 + NADPH + H+ (R00706, EC 1.2.1.18). Catalysed by malonate-semialdehyde dehydrogenase (acetylating) / methylmalonate-semialdehyde dehydrogenase: 122042558, 122047070.

[Further reactions]
- (2S,3R)-3-Hydroxybutane-1,2,3-tricarboxylate <=> Succinate. (2S,3R)-3-Hydroxybutane-1,2,3-tricarboxylate <=> Pyruvate + Succinate (R00409, EC 4.1.3.30). Catalysed by isocitrate/methylisocitrate lyase: 121968089, 122051094.
- Propanoyl-CoA <=> Propionyladenylate. Propionyladenylate + CoA <=> AMP + Propanoyl-CoA (R00926, EC 6.2.1.1). Catalysed by acetyl-CoA synthetase: 121967538, 122020106, 122021165, 122023872, 122025199, 122052766.
- Propionyladenylate <=> Propanoate. ATP + Propanoate <=> Diphosphate + Propionyladenylate (R01354, EC 6.2.1.1). Catalysed by acetyl-CoA synthetase: 121967538, 122020106, 122021165, 122023872, 122025199, 122052766.
- Thiamin diphosphate + 2-Oxobutanoate => 2-(alpha-Hydroxypropyl)thiamine diphosphate. 2-Oxobutanoate + Thiamin diphosphate <=> 2-(alpha-Hydroxypropyl)thiamine diphosphate + CO2 (R10996, EC 1.2.4.4). Catalysed by 2-oxoisovalerate dehydrogenase E1 component subunit alpha: 122023984, 122024315; 2-oxoisovalerate dehydrogenase E1 component subunit beta: 121981464, 121985341.
- 2-(alpha-Hydroxypropyl)thiamine diphosphate + Enzyme N6-(lipoyl)lysine <=> Enzyme N6-(S-propyldihydrolipoyl)lysine + Thiamin diphosphate (R10997, EC 1.2.4.4). Catalysed by 2-oxoisovalerate dehydrogenase E1 component subunit alpha: 122023984, 122024315; 2-oxoisovalerate dehydrogenase E1 component subunit beta: 121981464, 121985341.
- Enzyme N6-(S-propyldihydrolipoyl)lysine => Enzyme N6-(dihydrolipoyl)lysine + Propanoyl-CoA. Propanoyl-CoA + Enzyme N6-(dihydrolipoyl)lysine <=> CoA + Enzyme N6-(S-propyldihydrolipoyl)lysine (R10998, EC 2.3.1.168). Catalysed by 2-oxoisovalerate dehydrogenase E2 component (dihydrolipoyl transacylase): 121999593, 122006216.
- Enzyme N6-(dihydrolipoyl)lysine => Enzyme N6-(lipoyl)lysine. Enzyme N6-(dihydrolipoyl)lysine + NAD+ <=> Enzyme N6-(lipoyl)lysine + NADH + H+ (R07618, EC 1.8.1.4). Catalysed by dihydrolipoyl dehydrogenase: 121982037, 121985907, 122009962, 122015401, 122031834, 122034484.
- Acetyl-CoA => Malonyl-CoA. ATP + Acetyl-CoA + HCO3- <=> ADP + Orthophosphate + Malonyl-CoA (R00742, EC 6.4.1.2). Catalysed by acetyl-CoA carboxylase, biotin carboxylase subunit: 121969150, 121993239, 122004448, 122007106, 122037257, 122037809; acetyl-CoA carboxylase carboxyl transferase subunit alpha: 121971057, 121976604, 122031085, 122033687; acetyl-CoA carboxylase carboxyl transferase subunit beta: 121986554, 122033396, accD (41826171); acetyl-CoA carboxylase biotin carboxyl carrier protein: 121970403, 121971519, 121972086, 121975477, 121977093, 122030158, 122041910, 122046436; acetyl-CoA carboxylase / biotin carboxylase 1: 121984573.
- Malonyl-CoA => Acetyl-CoA. Malonyl-CoA <=> Acetyl-CoA + CO2 (R00233, EC 4.1.1.9). Catalysed by malonyl-CoA decarboxylase: 122002340, 122006597.
- (S)-Methylmalonate semialdehyde => Propanoyl-CoA. (S)-Methylmalonate semialdehyde + CoA + NAD+ <=> Propanoyl-CoA + CO2 + NADH + H+ (R00935, EC 1.2.1.27). Catalysed by malonate-semialdehyde dehydrogenase (acetylating) / methylmalonate-semialdehyde dehydrogenase: 122042558, 122047070.
- Succinate <=> Succinyl-CoA. GTP + Succinate + CoA <=> GDP + Orthophosphate + Succinyl-CoA (R00432, EC 6.2.1.4). Catalysed by succinyl-CoA synthetase alpha subunit: 122001253, 122005545, 122014606, 122024659, 122055891; succinyl-CoA synthetase beta subunit: 121969959, 122007913, 122015800.
- 2-Hydroxybutanoic acid <=> 2-Oxobutanoate. 2-Hydroxybutanoic acid + NAD+ <=> 2-Oxobutanoate + NADH + H+ (R01000, EC 1.1.1.27). Catalysed by L-lactate dehydrogenase: 121992081, 121992082, 121996014, 121996015, 122007953, 122013586.

[Compounds on the reference map, across all species]
Acetyl-CoA; Oxaloacetate; Succinate; Thiamin diphosphate; Malonyl-CoA; Succinyl-CoA; beta-Alanine; Propanoyl-CoA; 2-Oxobutanoate; Glycerone phosphate; Propanoate; (S)-Lactate; 3-Oxopropanoate; (S)-Lactaldehyde; Propanal; Acrylic acid; Methylglyoxal; Propane-1,2-diol; (S)-Methylmalonyl-CoA; Propynoate; Lactoyl-CoA; Propenoyl-CoA; 3-Hydroxypropanoate; (R)-Methylmalonyl-CoA; Methylmalonate; 2-Methylcitrate; beta-Alanyl-CoA; Propanoyl phosphate; (Z)-But-2-ene-1,2,3-tricarboxylate; (2S,3R)-3-Hydroxybutane-1,2,3-tricarboxylate; Hydroxyacetone; 3-Hydroxypropionyl-CoA; Propane-1-ol; Propionyladenylate; 2-Hydroxybutanoic acid; 3-Oxopropionyl-CoA; (S)-Methylmalonate semialdehyde; Enzyme N6-(lipoyl)lysine; Enzyme N6-(dihydrolipoyl)lysine; 2-(alpha-Hydroxypropyl)thiamine diphosphate; Enzyme N6-(S-propyldihydrolipoyl)lysine; 2-Methyl-trans-aconitate

The pathway described above: Propanoate metabolism - Zingiber officinale (ginger)
KEGG pathway zof00640
Class: Metabolism > Carbohydrate metabolism

[Related pathways]
- Glycolysis / Gluconeogenesis; Citrate cycle (TCA cycle); Glycine, serine and threonine metabolism; Cysteine and methionine metabolism; Valine, leucine and isoleucine degradation; beta-Alanine metabolism; Pyruvate metabolism; C5-Branched dibasic acid metabolism; Pantothenate and CoA biosynthesis
